AGORA2 Lactonifactor longoviformis DSM 17459: Respiration
Organism: Lactonifactor longoviformis DSM 17459
8 reactions and 9 genes.
Reactions are grouped by the subsystem they have in other AGORA2 strains.

- ADP [cytoplasm] + 4 proton [extracellular] + hydrogenphosphate [cytoplasm] → ATP [cytoplasm] + Water [cytoplasm] + 3 proton [cytoplasm]. ATP synthase (four protons for one ATP) (EC 3.6.3.14), encoded by unknown genes and BUA56_RS18190.
- 2 proton [cytoplasm] + 0.5 O2 [cytoplasm] + Ubiquinol-8 [cytoplasm] → Water [cytoplasm] + 2 proton [extracellular] + Ubiquinone-8 [cytoplasm]. cytochrome oxidase bd (ubiquinol-8: 2 protons) (EC 1.10.3.14), encoded by unknown gene and BUA56_RS09320 and unknown genes.
- Hydrogen [cytoplasm] + 2 proton [cytoplasm] + Ubiquinone-8 [cytoplasm] → 2 proton [extracellular] + Ubiquinol-8 [cytoplasm]. hydrogenase (ubiquinone-8: 2 protons) (EC 1.12.99.6), encoded by unknown genes and BUA56_RS17635 and unknown genes.
- 4.5 proton [cytoplasm] + Nicotinamide adenine dinucleotide - reduced [cytoplasm] + Ubiquinone-8 [cytoplasm] → 3.5 proton [extracellular] + Nicotinamide adenine dinucleotide [cytoplasm] + Ubiquinol-8 [cytoplasm]. NADH dehydrogenase (ubiquinone-8 & 3.5 protons) (EC 1.6.5.3), encoded by BUA56_RS14935 or unknown genes and BUA56_RS17620 and unknown genes and (BUA56_RS17625 or BUA56_RS17630)).
- 3 proton [cytoplasm] + Menaquinone 8 [cytoplasm] + Nicotinamide adenine dinucleotide - reduced [cytoplasm] → 2 proton [extracellular] + Menaquinol 8 [cytoplasm] + Nicotinamide adenine dinucleotide [cytoplasm]. NADH dehydrogenase (menaquinone-8 & 2 protons) (EC 1.6.5.3), encoded by BUA56_RS14935.
- 2-Demethylmenaquinone 8 [cytoplasm] + 3.8 proton [cytoplasm] + Nicotinamide adenine dinucleotide - reduced [cytoplasm] → 2-Demethylmenaquinol 8 [cytoplasm] + 2.8 proton [extracellular] + Nicotinamide adenine dinucleotide [cytoplasm]. NADH dehydrogenase (demethylmenaquinone-8 & 2.8 protons) (EC 1.6.5.3), encoded by BUA56_RS14935.
- 5 proton + 3 Nicotinamide adenine dinucleotide - reduced + Nitrite → 2 Water + 3 Nicotinamide adenine dinucleotide + Ammonium in the cytoplasm. nitrite Reductase (NADH) (EC 1.7.1.15), encoded by BUA56_RS08810 or BUA56_RS08815.
- 5 proton + 3 Nicotinamide adenine dinucleotide phosphate - reduced + Nitrite → 2 Water + 3 Nicotinamide adenine dinucleotide phosphate + Ammonium in the cytoplasm. Nitrite reductase (NADP) (EC 1.7.1.4), encoded by BUA56_RS08810 or BUA56_RS08815.

Genes: BUA56_RS18190, BUA56_RS09320, BUA56_RS17635, BUA56_RS14935, BUA56_RS17620, BUA56_RS17625, BUA56_RS17630, BUA56_RS08810, BUA56_RS08815